Tetrahydrofolate biosynthesis in Streptomyces alboniger

Class: Cofactor biosynthesis. Proteins placed by automatic annotation (unreviewed entries).

Sub-pathway: 2-amino-4-hydroxy-6-hydroxymethyl-7,8-dihydropteridine diphosphate from 7,8-dihydroneopterin triphosphate
Step 3 of 4: dihydroneopterin aldolase (EC 4.1.2.25). Genes: folB (CP975_19670, A0A5J6HM97)
  7,8-dihydroneopterin = 6-hydroxymethyl-7,8-dihydropterin + glycolaldehyde [RHEA:10540]
Step 4 of 4: 2-amino-4-hydroxy-6-hydroxymethyldihydropteridine diphosphokinase (EC 2.7.6.3). Genes: folK (CP975_19665, A0A5J6HGM6)
  6-hydroxymethyl-7,8-dihydropterin + ATP = (7,8-dihydropterin-6-yl)methyl diphosphate + AMP + H(+) [RHEA:11412]

Sub-pathway: 7,8-dihydrofolate from 2-amino-4-hydroxy-6-hydroxymethyl-7,8-dihydropteridine diphosphate and 4-aminobenzoate
Step 1 of 2: dihydropteroate synthase (EC 2.5.1.15). Genes: folP (CP975_19680, A0A5J6HJK5)
  (7,8-dihydropterin-6-yl)methyl diphosphate + 4-aminobenzoate = 7,8-dihydropteroate + diphosphate [RHEA:19949]

Not placed at a step:
Other members. Genes: folP (CP975_23305, A0A5J6HP43)
